Glutamate metabolism in Anaerococcus obesiensis ph10
Subsystem of AGORA2 Anaerococcus obesiensis ph10, a genome-scale metabolic model of Anaerococcus obesiensis ph10, version 2.01. It holds 6 reactions and 7 genes.

reaction | equation | compartment | EC | gene rule | PMID
D-alanine transaminase | 2-Oxoglutarate + D-alanine <=> D-Glutamate + Pyruvate | cytosol | 2.6.1.21 | - | -
glutamate racemase | D-Glutamate <=> L-glutamate | cytosol | 5.1.1.3 | HGAG_RS04650 | -
Glutamine Synthetase | ATP + L-glutamate + Ammonium => ADP + L-glutamine + proton + hydrogenphosphate | cytosol | 6.3.1.2 | HGAG_RS07075 | -
glutaminase | L-glutamine + Water => L-glutamate + Ammonium | cytosol | 1.4.1.13, 1.4.7.1, 3.5.1.2, 3.5.1.38, 4.3.3.6, 6.3.4.2, 6.3.5.2, 6.3.5.4, 6.3.5.5 | HGAG_RS07070 or HGAG_RS04380 | -
glutamate dehydrogenase (NAD) | L-glutamate + Water + Nicotinamide adenine dinucleotide => 2-Oxoglutarate + proton + Nicotinamide adenine dinucleotide - reduced + Ammonium | cytosol | 1.4.1.4 | HGAG_RS07085 | -
L-Glutamate:NADP+ oxidoreductase (transaminating) | 2 L-glutamate + Nicotinamide adenine dinucleotide phosphate <=> 2-Oxoglutarate + L-glutamine + proton + Nicotinamide adenine dinucleotide phosphate - reduced | cytosol | 1.4.1.13 | unknown gene and (HGAG_RS04225 or HGAG_RS07930) | -

Genes: HGAG_RS07075, HGAG_RS07085, HGAG_RS07070, HGAG_RS04380, HGAG_RS04225, HGAG_RS07930, HGAG_RS04650